Gut microbiome atlas model msp_1367: genome-scale metabolic model of unclassified Anaeroplasmataceae (metagenomic species pangenome msp_1367)
An automatically built model of a metagenomic species pangenome from the Human Gut Microbiome Atlas. It has no gene rules.

The model has 1081 reactions, 1102 metabolites and 0 genes. Metabolites by compartment: cytosol 968, boundary 133, extracellularC 1.
The model file names no subsystems; reactions are grouped by the subsystem or pathway that their identifiers have in BiGG, VMH, KEGG or MetaCyc, so a group may be only a fragment of its pathway.

Subsystems (reactions, genes):
- Reactions with no subsystem: 312, 0
- Transport: 144, 0
- Exchange and demand reactions: 126, 0
- Purine metabolism: 45, 0
- Pyrimidine metabolism: 38, 0
- Fatty acid biosynthesis: 24, 0
- Galactose metabolism: 17, 0
- Aminoacyl-tRNA biosynthesis: 17, 0
- Porphyrin and chlorophyll metabolism: 16, 0
- Terpenoid backbone biosynthesis: 16, 0
- Amino sugar and nucleotide sugar metabolism: 14, 0
- Cysteine and methionine metabolism: 14, 0
- Glycolysis / Gluconeogenesis: 14, 0
- One carbon pool by folate: 14, 0
- Nicotinate and nicotinamide metabolism: 12, 0
- Glycerolipid metabolism: 11, 0
- Starch and sucrose metabolism: 10, 0
- Lysine biosynthesis: 10, 0
- Drug metabolism - other enzymes: 10, 0
- Pyruvate metabolism: 9, 0
- Thiamine metabolism: 9, 0
- Pentose phosphate pathway: 9, 0
- Alanine, aspartate and glutamate metabolism: 8, 0
- Glycerophospholipid metabolism: 8, 0
- Fatty Acid Degradation: 8, 0
- Phenylalanine, tyrosine and tryptophan biosynthesis: 8, 0
- Steroid hormone biosynthesis: 7, 0
- Pantothenate and CoA biosynthesis: 6, 0
- Glycine, serine and threonine metabolism: 6, 0
- Peptidoglycan biosynthesis: 6, 0
- Glyoxylate and dicarboxylate metabolism: 5, 0
- Taurine and hypotaurine metabolism: 5, 0
- Propanoate metabolism: 5, 0
- Arginine and proline metabolism: 4, 0
- Butanoate metabolism: 4, 0
- Benzoate degradation: 4, 0
- Valine, leucine and isoleucine biosynthesis: 4, 0
- Phenylalanine metabolism: 3, 0
- D-Glutamine and D-glutamate metabolism: 3, 0
- Streptomycin biosynthesis: 3, 0
- Synthesis and degradation of ketone bodies: 3, 0
- Ubiquinone and other terpenoid-quinone biosynthesis: 3, 0
- Fructose and mannose metabolism: 3, 0
- Retinol metabolism: 3, 0
- Folate biosynthesis: 3, 0
- Sphingolipid metabolism: 3, 0
- Nitrotoluene degradation: 3, 0
- Riboflavin metabolism: 2, 0
- Citrate cycle (TCA cycle): 2, 0
- D-Alanine metabolism: 2, 0
- Glutathione metabolism: 2, 0
- Sulfur metabolism: 2, 0
- Methane metabolism: 2, 0
- Carbon fixation in photosynthetic organisms: 2, 0
- Biotin metabolism: 2, 0
- Inositol phosphate metabolism: 2, 0
- L-idonate degradation: 2, 0
- Histidine metabolism: 2, 0
- Cyanoamino acid metabolism: 2, 0
- Tyrosine metabolism: 2, 0
- Caprolactam degradation: 2, 0
- Phenylpropanoid biosynthesis: 2, 0
- Pentose and glucuronate interconversions: 2, 0
- Biosynthesis of ansamycins: 2, 0
- Naphthalene degradation: 2, 0
- Chloroalkane and chloroalkene degradation: 2, 0
- (aminomethyl)phosphonate degradation: 1, 0
- Vitamin B6 metabolism: 1, 0
- glucose and glucose-1-phosphate degradation: 1, 0
- sorbitol biosynthesis II: 1, 0
- beta-Alanine metabolism: 1, 0
- Nitrogen metabolism: 1, 0
- sedoheptulose bisphosphate bypass: 1, 0
- L-lysine biosynthesis I: 1, 0
- C5-Branched dibasic acid metabolism: 1, 0
- Aminobenzoate degradation: 1, 0
- Lysine degradation: 1, 0
- superpathway of seleno-compound metabolism: 1, 0
- Valine, leucine and isoleucine degradation: 1, 0
- D-Arginine and D-ornithine metabolism: 1, 0
- lactose degradation II: 1, 0
- Bisphenol degradation: 1, 0
- long-chain fatty acid activation: 1, 0
- N-Glycan biosynthesis: 1, 0
- Ether lipid metabolism: 1, 0
- Glycosphingolipid biosynthesis - ganglio series: 1, 0
- UREA CYCLE: 1, 0
- vancomycin resistance I: 1, 0
- Biosynthesis of unsaturated fatty acids: 1, 0
- superpathway of fatty acid biosynthesis II (plant): 1, 0
- spermine and spermidine degradation I: 1, 0
- superpathway of phospholipid biosynthesis I (bacteria): 1, 0
- Flavone and flavonol biosynthesis: 1, 0
- Selenocompound metabolism: 1, 0
- Tryptophan metabolism: 1, 0
- Drug metabolism - cytochrome P450: 1, 0
- ketogluconate metabolism: 1, 0
- Limonene and pinene degradation: 1, 0
- ATP biosynthesis: 1, 0
- L-leucine degradation I: 1, 0

Biomass reaction Biomass_Bacteria: 54.613 H2O + 59.98 ATP + 0.001787 NAD + 4.5e-05 NADH + 0.000335 NADPH + 0.000112 NADP + 0.000168 CoA + 0.01128 NH3 + 0.000223 FAD + 0.000223 Pyridoxal phosphate + 0.000223 S-Adenosyl-L-methionine + 0.000279 Acetyl-CoA + 0.2557 L-Glutamate + 0.000223 Heme + 0.003008 Mn2+ + 0.5953 Glycine + 0.003008 Zn2+ + 0.4991 L-Alanine + 0.2091 GTP + 0.3334 L-Lysine + 0.2342 L-Aspartate + 0.000223 GSH + 0.00376 Sulfate + 0.2874 L-Arginine + 0.1298 CTP + 0.2557 L-Glutamine + 0.2097 L-Serine + 0.000223 TPP + 0.003008 Cu2+ + 0.1493 L-Methionine + 0.1401 UTP + 0.004512 Ca2+ + 0.05523 L-Tryptophan + 0.18 L-Phenylalanine + 0.134 L-Tyrosine + 3.1e-05 Malonyl-CoA + 9.8e-05 Succinyl-CoA + 0.08899 L-Cysteine + 0.000223 Tetrahydrofolate + 0.004512 Cl- + 0.4378 L-Leucine + 0.02481 dATP + 0.03327 Putrescine + 0.0921 L-Histidine + 0.000223 5-10-Methylenetetrahydrofolate + 0.2148 L-Proline + 0.2342 L-Asparagine + 0.003008 Co2+ + 0.4119 L-Valine + 0.2465 L-Threonine + 0.000223 10-Formyltetrahydrofolate + 0.000223 Chorismate + 0.000223 Riboflavin + 0.02561 dGTP + 0.007519 Mg + 0.006744 Spermidine + 0.2823 L-Isoleucine + 0.000223 5-Methyltetrahydrofolate + 0.02561 dCTP + 0.02481 TTP + 0.000223 Siroheme + 5.5e-05 Bactoprenyl diphosphate + 0.006767 Fe2+ + 0.006767 fe3 + 0.001345 two linked disacharide tripeptide murein units (uncrosslinked, middle of chain) + 0.000605 two disacharide linked murein units, tripeptide crosslinked tetrapeptide (A2pm->D-ala) (middle of chain) + 0.005381 two linked disacharide tetrapeptide murein units (uncrosslinked, middle of chain) + 0.005448 two disacharide linked murein units, tetrapeptide corsslinked tetrapeptide (A2pm->D-ala) (middle of chain) + 0.000673 three disacharide linked murein units (tetrapeptide crosslinked tetrapeptide (A2pm->D-ala) & tetrapeptide corsslinked tetrapeptide (A2pm->D-ala)) (middle of chain) => 59.81 ADP + 58.8062 Phosphate + 0.7498 PPi + 59.81 H+ + Biomass